Phosphatidylcholine biosynthesis in Drosophila willistoni

Class: Phospholipid metabolism. Proteins placed by automatic annotation (unreviewed entries).

Other members. Genes: Dwil\GK12565 (Dwil_GK12565, A0A0Q9WRR0)
